Organism: Spirodela polyrhiza
Source: MapMan bin assignment (PLAZA 5.0)

Genes assigned to this bin (1):
- Spipo4G0006700

MapMan bin: Protein homeostasis > proteolysis > serine-type peptidase activities > chloroplast Clp-type protease complex > adaptor component ClpS
Identifier: 19.4.2.9.6
Parent bin: Protein homeostasis > proteolysis > serine-type peptidase activities > chloroplast Clp-type protease complex
